A KEGG organism pathway
Organism: Acinetobacter oleivorans (Prokaryotes > Bacteria > other Gammaproteobacteria > Acinetobacter)
The steps and any description are KEGG's general ones. This genome's genes are matched to them by orthology.

Reaction sequence 1 (genes listed for only part of it):
Step 1: Pyruvate => (R)-2-Methylmalate. Reaction R07399. No gene is listed for this step.
Step 2: (R)-2-Methylmalate <=> 2-Methylmaleate. (R)-2-Methylmalate <=> 2-Methylmaleate + H2O (R03896, EC 4.2.1.35). Catalysed by 3-isopropylmalate/(R)-2-methylmalate dehydratase large subunit: AOLE_17350; 3-isopropylmalate/(R)-2-methylmalate dehydratase small subunit: leuD (AOLE_17345).
Step 3: 2-Methylmaleate <=> D-erythro-3-Methylmalate. 2-Methylmaleate + H2O <=> D-erythro-3-Methylmalate (R03898, EC 4.2.1.35). Catalysed by 3-isopropylmalate/(R)-2-methylmalate dehydratase large subunit: AOLE_17350; 3-isopropylmalate/(R)-2-methylmalate dehydratase small subunit: leuD.
Step 4: D-erythro-3-Methylmalate <=> 2-Oxobutanoate. 2-Oxobutanoate + CO2 + NADH + H+ <=> D-erythro-3-Methylmalate + NAD+ (R00994, EC 1.1.1.85). Catalysed by 3-isopropylmalate dehydrogenase: AOLE_17335.

Further reactions:
Pyruvate => (S)-2-Acetolactate. (S)-2-Acetolactate + CO2 <=> 2 Pyruvate (R00226, EC 2.2.1.6). Catalysed by acetolactate synthase I/II/III large subunit: AOLE_14555, AOLE_16720; acetolactate synthase I/III small subunit: ilvH (AOLE_16715).
Itaconate <=> Itaconyl-CoA. ATP + Itaconate + CoA <=> ADP + Orthophosphate + Itaconyl-CoA (R02404, EC 6.2.1.5). Catalysed by succinyl-CoA synthetase alpha subunit: AOLE_03735; succinyl-CoA synthetase beta subunit: sucC (AOLE_03730).

Name of this pathway: C5-Branched dibasic acid metabolism - Acinetobacter oleivorans
KEGG pathway acd00660
Class: Metabolism > Carbohydrate metabolism
